cardiolipin biosynthesis II

Organism: Marchantia polymorpha
Source: MpolymorphaCyc enzyme list, placed on PMN pathways by enzyme name (computationally predicted pathway/genome database)

Reaction steps:
1. a CDP-diacylglycerol + sn-glycerol 3-phosphate => CMP + a phosphatidylglycerophosphate + H+ (EC 2.7.8.5; PHOSPHAGLYPSYN-RXN)
   enzyme: phosphatidylglycerophosphate synthase, encoded by Mapoly0167s0008, Mapoly0114s0019
2. a phosphatidylglycerophosphate + H2O => a phosphatidylglycerol + phosphate (EC 3.1.3.27; PGPPHOSPHA-RXN)
   enzyme: phosphatidylglycerophosphatase, encoded by Mapoly0095s0041
3. a CDP-diacylglycerol + a phosphatidylglycerol => a cardiolipin + CMP + H+ (EC 2.7.8.41; RXN-8141)
   enzyme: cardiolipin synthase, encoded by Mapoly0072s0085

Genes (4): Mapoly0167s0008, Mapoly0114s0019, Mapoly0095s0041, Mapoly0072s0085

Identifier: PWY-5269
Pathway class: Cardiolipin Biosynthesis
Linked pathways: a CDP-diacylglycerol -> CDP-diacylglycerol biosynthesis I
Evidence in the reference record: computational

Summary (from the reference record of this pathway):
a cardiolipin is an anionic membrane phospholipid. Along with phosphatidylglycerol, the anionic lipids are important for the biogenesis and function of membranes. Cardiolipin is present in the plasma membrane of bacteria and in the mitochondrial membrane in eukaryotes. A main difference exists between bacterial and eukaryotic cardiolipin biosynthesis; In bacteria cardiolipin is formed by the condensation of two molecules of a phosphatidylglycerol, while in eukaryotes it is formed from one molecule of a CDP-diacylglycerol and one molecule of a phosphatidylglycerol. In all eukaryotes, cardiolipin biosynthesis occurs in the inner mitochondrial membrane [PMID 15811335]. In mung bean mitochondria, the phosphatidylglycerolphosphate phosphatase activity is much higher than the phosphatidylglycerolphosphate synthase activity, resulting in a quick turn over of phosphatidylglycerolphosphate to phosphatidylglycerol [PMID 12232283]. In fact, phosphatidylglycerolphosphate is not detected in mitochondrial membranes of mung beans. It is noteworthy that, in addition to being synthesized in mitochondria, phosphatidylglycerol may also be imported from the endoplasmic reticulum to serve as the cardiolipin precursor [PMID 12609031]. The reaction catalyzed by phosphatidylglycerolphosphate synthase is the rate-limiting step of cardiolipin biosynthesis.
